Pathway: DNA replication - Bacillus xiamenensis
KEGG pathway bxi03030
Organism: Bacillus xiamenensis (Prokaryotes > Bacteria > Bacilli > Bacillus)
The steps and any description are KEGG's general ones. This genome's genes are matched to them by orthology.
Class: Genetic Information Processing > Replication and repair

[Genes]
BK049_14195: DNA polymerase III subunit alpha [K02337; EC 2.7.7.7]
polC (BK049_00290): PolC-type DNA polymerase III [K03763; EC 2.7.7.7]
BK049_08090: DNA polymerase III subunit gamma/tau [K02343; EC 2.7.7.7]
BK049_08005: DNA polymerase III subunit delta' [K02341; EC 2.7.7.7]
BK049_15495: DNA polymerase III subunit delta [K02340; EC 2.7.7.7]
BK049_08290: DNA polymerase III subunit beta [K02338; EC 2.7.7.7]
BK049_08495: replicative DNA helicase [K02314; EC 5.6.2.3]
BK049_15670: DNA primase [K02316; EC 2.7.7.101]
BK049_08390: single-stranded DNA-binding protein [K03111]
rnhA (BK049_17255): ribonuclease HI [K03469; EC 3.1.26.4]
BK049_17265: hypothetical protein [K03469; EC 3.1.26.4]
BK049_00555: ribonuclease HII [K03470; EC 3.1.26.4]
BK049_14400: ribonuclease HIII [K03471; EC 3.1.26.4]
BK049_14265: DNA polymerase I [K02335; EC 2.7.7.7]
ligA (BK049_04675): DNA ligase (NAD(+)) LigA [K01972; EC 6.5.1.2]
